Nucleotide metabolism > purines > catabolism > urate oxidase (UOX)
Triticum turgidum, MapMan bin assignment (PLAZA 5.0)

Identifier: 6.1.5.5
Parent bin: Nucleotide metabolism > purines > catabolism

Genes assigned to this bin (2):
- TRITD3Bv1G211340
- TRITD3Av1G219270
